Hopanoid biosynthesis in Caballeronia insecticola

Class: Secondary metabolite biosynthesis. Proteins placed by automatic annotation (unreviewed entries).

Other members. Genes: BRPE64_BCDS00810 (R4X150)
